MapMan bin: RNA biosynthesis > RNA polymerase III-dependent transcription > transcription factor (TFIIIa)
Species: Populus trichocarpa
Database: MapMan bin assignment (PLAZA 5.0)
Identifier: 15.4.2
Parent bin: RNA biosynthesis > RNA polymerase III-dependent transcription

Genes assigned to this bin (2):
- LOC18104416 (transcription factor IIIA)
- LOC7475788 (transcription factor IIIA)
